A KEGG organism pathway
Organism: Lachnospiraceae bacterium KM106-2 (Prokaryotes > Bacteria > Clostridia > unclassified Lachnospiraceae)
The steps and any description are KEGG's general ones. This genome's genes are matched to them by orthology.

[Reaction sequence 1 (genes listed for only part of it)]
Step 1: 5-Phospho-alpha-D-ribose 1-diphosphate + L-Glutamine => 5-Phosphoribosylamine. 5-Phosphoribosylamine + Diphosphate + L-Glutamate <=> L-Glutamine + 5-Phospho-alpha-D-ribose 1-diphosphate + H2O (R01072, EC 2.4.2.14). Catalysed by amidophosphoribosyltransferase: lbkm_4218.
Step 2: 5-Phosphoribosylamine => 5'-Phosphoribosylglycinamide. ATP + 5-Phosphoribosylamine + Glycine <=> ADP + Orthophosphate + 5'-Phosphoribosylglycinamide (R04144, EC 6.3.4.13). Catalysed by phosphoribosylamine---glycine ligase: lbkm_4074.
Step 3: 5'-Phosphoribosylglycinamide => 5'-Phosphoribosyl-N-formylglycinamide. 10-Formyltetrahydrofolate + 5'-Phosphoribosylglycinamide <=> Tetrahydrofolate + 5'-Phosphoribosyl-N-formylglycinamide (R04325, EC 2.1.2.2). Catalysed by phosphoribosylglycinamide formyltransferase 1: lbkm_4073.
Step 4: 5'-Phosphoribosyl-N-formylglycinamide => 2-(Formamido)-N1-(5'-phosphoribosyl)acetamidine. ATP + 5'-Phosphoribosyl-N-formylglycinamide + L-Glutamine + H2O <=> ADP + Orthophosphate + 2-(Formamido)-N1-(5'-phosphoribosyl)acetamidine + L-Glutamate (R04463, EC 6.3.5.3). Catalysed by phosphoribosylformylglycinamidine synthase: lbkm_0153.
Step 5: 2-(Formamido)-N1-(5'-phosphoribosyl)acetamidine => Aminoimidazole ribotide. ATP + 2-(Formamido)-N1-(5'-phosphoribosyl)acetamidine <=> ADP + Orthophosphate + Aminoimidazole ribotide (R04208, EC 6.3.3.1). Catalysed by phosphoribosylformylglycinamidine cyclo-ligase: lbkm_4072.
Step 6: Aminoimidazole ribotide => 5-Carboxyamino-1-(5-phospho-D-ribosyl)imidazole. Reaction R07404. No gene is listed for this step.
Step 7: 5-Carboxyamino-1-(5-phospho-D-ribosyl)imidazole <=> 1-(5-Phospho-D-ribosyl)-5-amino-4-imidazolecarboxylate (R07405, EC 5.4.99.18). Catalysed by 5-(carboxyamino)imidazole ribonucleotide mutase: lbkm_4071.
Step 8: 1-(5-Phospho-D-ribosyl)-5-amino-4-imidazolecarboxylate <=> 1-(5'-Phosphoribosyl)-5-amino-4-(N-succinocarboxamide)-imidazole. ATP + 1-(5-Phospho-D-ribosyl)-5-amino-4-imidazolecarboxylate + L-Aspartate <=> ADP + Orthophosphate + 1-(5'-Phosphoribosyl)-5-amino-4-(N-succinocarboxamide)-imidazole (R04591, EC 6.3.2.6). Catalysed by phosphoribosylaminoimidazole-succinocarboxamide synthase: lbkm_4217.
Step 9: 1-(5'-Phosphoribosyl)-5-amino-4-(N-succinocarboxamide)-imidazole <=> 1-(5'-Phosphoribosyl)-5-amino-4-imidazolecarboxamide. 1-(5'-Phosphoribosyl)-5-amino-4-(N-succinocarboxamide)-imidazole <=> Fumarate + 1-(5'-Phosphoribosyl)-5-amino-4-imidazolecarboxamide (R04559, EC 4.3.2.2). Catalysed by adenylosuccinate lyase: lbkm_4219.
Step 10: 1-(5'-Phosphoribosyl)-5-amino-4-imidazolecarboxamide => 1-(5'-Phosphoribosyl)-5-formamido-4-imidazolecarboxamide. 10-Formyltetrahydrofolate + 1-(5'-Phosphoribosyl)-5-amino-4-imidazolecarboxamide <=> Tetrahydrofolate + 1-(5'-Phosphoribosyl)-5-formamido-4-imidazolecarboxamide (R04560, EC 2.1.2.3). Catalysed by phosphoribosylaminoimidazolecarboxamide formyltransferase / IMP cyclohydrolase: lbkm_3984.
Step 11: 1-(5'-Phosphoribosyl)-5-formamido-4-imidazolecarboxamide <=> IMP. IMP + H2O <=> 1-(5'-Phosphoribosyl)-5-formamido-4-imidazolecarboxamide (R01127, EC 3.5.4.10). Catalysed by phosphoribosylaminoimidazolecarboxamide formyltransferase / IMP cyclohydrolase: lbkm_3984.

[Reaction sequence 2 (genes listed for only part of it)]
Step 1: IMP => Xanthosine 5'-phosphate. IMP + NAD+ + H2O <=> Xanthosine 5'-phosphate + NADH + H+ (R01130, EC 1.1.1.205). Catalysed by IMP dehydrogenase: lbkm_3980.
Step 2: Xanthosine 5'-phosphate => GMP. ATP + Xanthosine 5'-phosphate + Ammonia <=> AMP + Diphosphate + GMP (R01230, EC 6.3.5.2). Catalysed by GMP synthase (glutamine-hydrolysing): lbkm_3574. Alternatively: ATP + Xanthosine 5'-phosphate + L-Glutamine + H2O <=> AMP + Diphosphate + GMP + L-Glutamate (R01231, EC 6.3.5.2). Catalysed by GMP synthase (glutamine-hydrolysing): lbkm_3574.
Step 3: GMP <=> GDP. ATP + GMP <=> ADP + GDP (R00332, EC 2.7.4.8). Catalysed by guanylate kinase: lbkm_1728.
Step 4: GDP <=> GTP. Reaction R00330. No gene is listed for this step.

[Reaction sequence 3 (genes listed for only part of it)]
Step 1: IMP => N6-(1,2-Dicarboxyethyl)-AMP. GTP + IMP + L-Aspartate <=> GDP + Orthophosphate + N6-(1,2-Dicarboxyethyl)-AMP (R01135, EC 6.3.4.4). Catalysed by adenylosuccinate synthase: lbkm_4236.
Step 2: N6-(1,2-Dicarboxyethyl)-AMP => AMP. N6-(1,2-Dicarboxyethyl)-AMP <=> Fumarate + AMP (R01083, EC 4.3.2.2). Catalysed by adenylosuccinate lyase: lbkm_4219.
Step 3: AMP <=> ADP. ATP + AMP <=> 2 ADP (R00127, EC 2.7.4.3). Catalysed by adenylate kinase: lbkm_3139.
Step 4: ADP <=> ATP. Reaction R00331. No gene is listed for this step.

[Further reactions]
- Adenosine => Inosine. Adenosine + H2O <=> Inosine + Ammonia (R01560, EC 3.5.4.4). Catalysed by purine-nucleoside/S-methyl-5'-thioadenosine phosphorylase / adenosine deaminase: lbkm_0894.
- Inosine <=> Hypoxanthine. Inosine + Orthophosphate <=> Hypoxanthine + alpha-D-Ribose 1-phosphate (R01863, EC 2.4.2.1). Catalysed by purine-nucleoside phosphorylase: lbkm_0758; purine-nucleoside phosphorylase: lbkm_3785; purine-nucleoside/S-methyl-5'-thioadenosine phosphorylase / adenosine deaminase: lbkm_0894.
- Guanosine <=> Guanine. Guanosine + Orthophosphate <=> Guanine + alpha-D-Ribose 1-phosphate (R02147, EC 2.4.2.1). Catalysed by purine-nucleoside phosphorylase: lbkm_0758; purine-nucleoside phosphorylase: lbkm_3785; purine-nucleoside/S-methyl-5'-thioadenosine phosphorylase / adenosine deaminase: lbkm_0894.
- D-Ribose 5-phosphate => 5-Phospho-alpha-D-ribose 1-diphosphate. ATP + D-Ribose 5-phosphate <=> AMP + 5-Phospho-alpha-D-ribose 1-diphosphate (R01049, EC 2.7.6.1). Catalysed by ribose-phosphate pyrophosphokinase: lbkm_3208.
- 1-(5'-Phosphoribosyl)-5-amino-4-imidazolecarboxamide <=> 5-Amino-4-imidazolecarboxyamide. 1-(5'-Phosphoribosyl)-5-amino-4-imidazolecarboxamide + Diphosphate <=> 5-Amino-4-imidazolecarboxyamide + 5-Phospho-alpha-D-ribose 1-diphosphate (R04378, EC 2.4.2.7). Catalysed by adenine phosphoribosyltransferase: lbkm_4144.
- Adenine => Hypoxanthine. Adenine + H2O <=> Hypoxanthine + Ammonia (R01244, EC 3.5.4.2). Catalysed by adenine deaminase: lbkm_2329.
- Hypoxanthine => IMP. IMP + Diphosphate <=> Hypoxanthine + 5-Phospho-alpha-D-ribose 1-diphosphate (R01132, EC 2.4.2.8). Catalysed by hypoxanthine phosphoribosyltransferase: lbkm_3517.
- Adenine <=> Deoxyadenosine. Deoxyadenosine + Orthophosphate <=> Adenine + 2-Deoxy-D-ribose 1-phosphate (R02557, EC 2.4.2.1). Catalysed by purine-nucleoside phosphorylase: lbkm_0758; purine-nucleoside phosphorylase: lbkm_3785.
- dAMP <=> dADP. ATP + dAMP <=> ADP + dADP (R01547, EC 2.7.4.3). Catalysed by adenylate kinase: lbkm_3139.
- dAMP <=> Deoxyadenosine. dAMP + H2O <=> Deoxyadenosine + Orthophosphate (R02088, EC 3.1.3.89). Catalysed by 5'-deoxynucleotidase: lbkm_3573.
- Deoxyinosine <=> Hypoxanthine. Deoxyinosine + Orthophosphate <=> Hypoxanthine + 2-Deoxy-D-ribose 1-phosphate (R02748, EC 2.4.2.1). Catalysed by purine-nucleoside phosphorylase: lbkm_0758; purine-nucleoside phosphorylase: lbkm_3785.
- AMP <=> Adenine. AMP + Diphosphate <=> Adenine + 5-Phospho-alpha-D-ribose 1-diphosphate (R00190, EC 2.4.2.7). Catalysed by adenine phosphoribosyltransferase: lbkm_4144.
- Adenosine <=> Adenine. Adenosine + Orthophosphate <=> Adenine + alpha-D-Ribose 1-phosphate (R01561, EC 2.4.2.1). Catalysed by purine-nucleoside phosphorylase: lbkm_0758; purine-nucleoside phosphorylase: lbkm_3785; purine-nucleoside/S-methyl-5'-thioadenosine phosphorylase / adenosine deaminase: lbkm_0894.
- Xanthine => Xanthosine 5'-phosphate. Xanthosine 5'-phosphate + Diphosphate <=> Xanthine + 5-Phospho-alpha-D-ribose 1-diphosphate (R02142, EC 2.4.2.8). Catalysed by hypoxanthine phosphoribosyltransferase: lbkm_3517.
- Xanthosine <=> Xanthine. Xanthosine + Orthophosphate <=> Xanthine + alpha-D-Ribose 1-phosphate (R02297, EC 2.4.2.1). Catalysed by purine-nucleoside phosphorylase: lbkm_0758; purine-nucleoside phosphorylase: lbkm_3785.
- Carbamoyl phosphate => HCO3- + Ammonia. ATP + Ammonia + HCO3- <=> ADP + Carbamoyl phosphate + H2O (R00150, EC 2.7.2.2). Catalysed by carbamate kinase: lbkm_2491.
- P1,P4-Bis(5'-adenosyl)tetraphosphate => ADP. P1,P4-Bis(5'-adenosyl)tetraphosphate + H2O <=> 2 ADP (R00125, EC 3.6.1.41). Catalysed by bis(5'-nucleosyl)-tetraphosphatase (symmetrical): lbkm_1030.
- ADP => dADP. dADP + Thioredoxin disulfide + H2O <=> Thioredoxin + ADP (R02017, EC 1.17.4.1). Catalysed by ribonucleoside-diphosphate reductase alpha chain: lbkm_0540; ribonucleoside-diphosphate reductase beta chain: lbkm_0541.
- ATP => AMP. ATP + H2O <=> AMP + Diphosphate (R00087, EC 3.6.1.9). Catalysed by nucleoside triphosphate diphosphatase: lbkm_3508.
- ATP => dATP. ATP + Formate <=> dATP + CO2 + H2O (R11634, EC 1.1.98.6). Catalysed by ribonucleoside-triphosphate reductase (formate): lbkm_0111, lbkm_1420, lbkm_4129.
- Guanine => GMP. GMP + Diphosphate <=> Guanine + 5-Phospho-alpha-D-ribose 1-diphosphate (R01229, EC 2.4.2.8). Catalysed by hypoxanthine phosphoribosyltransferase: lbkm_3517.
- GDP => dGDP. dGDP + Thioredoxin disulfide + H2O <=> GDP + Thioredoxin (R02019, EC 1.17.4.1). Catalysed by ribonucleoside-diphosphate reductase alpha chain: lbkm_0540; ribonucleoside-diphosphate reductase beta chain: lbkm_0541.
- dGTP => dGMP. dGTP + H2O <=> dGMP + Diphosphate (R01855, EC 3.6.1.-). Catalysed by XTP/dITP diphosphohydrolase: lbkm_3046.
- dGMP <=> Deoxyguanosine. dGMP + H2O <=> Deoxyguanosine + Orthophosphate (R01968, EC 3.1.3.89). Catalysed by 5'-deoxynucleotidase: lbkm_3573.
- dGMP <=> dGDP. ATP + dGMP <=> ADP + dGDP (R02090, EC 2.7.4.8). Catalysed by guanylate kinase: lbkm_1728.
- N6-Succino-2-amino-2'-deoxyadenylate => dZMP. N6-Succino-2-amino-2'-deoxyadenylate <=> dZMP + Fumarate (R12851, EC 4.3.2.2). Catalysed by adenylosuccinate lyase: lbkm_4219.
- dZMP => dZDP. dZMP + ATP <=> dZDP + ADP (R12852, EC 2.7.4.8). Catalysed by guanylate kinase: lbkm_1728.
- Deoxyguanosine <=> Guanine. Deoxyguanosine + Orthophosphate <=> Guanine + 2-Deoxy-D-ribose 1-phosphate (R01969, EC 2.4.2.1). Catalysed by purine-nucleoside phosphorylase: lbkm_0758; purine-nucleoside phosphorylase: lbkm_3785.
- dGTP => Deoxyguanosine. dGTP + H2O <=> Deoxyguanosine + Triphosphate (R01856, EC 3.1.5.1). Catalysed by dGTPase: lbkm_1685.
- GTP => GMP. GTP + H2O <=> GMP + Diphosphate (R00426, EC 3.6.1.9). Catalysed by nucleoside triphosphate diphosphatase: lbkm_3508.
- GTP => Guanosine 3'-diphosphate 5'-triphosphate. ATP + GTP <=> AMP + Guanosine 3'-diphosphate 5'-triphosphate (R00429, EC 2.7.6.5). Catalysed by GTP diphosphokinase / guanosine-3',5'-bis(diphosphate) 3'-diphosphatase: lbkm_4153; GTP pyrophosphokinase: lbkm_1223, lbkm_3285.
- Guanosine 3'-diphosphate 5'-triphosphate <=> Guanosine 3',5'-bis(diphosphate). Guanosine 3'-diphosphate 5'-triphosphate + H2O <=> Guanosine 3',5'-bis(diphosphate) + Orthophosphate (R03409, EC 3.6.1.11, 3.6.1.40). Catalysed by exopolyphosphatase / guanosine-5'-triphosphate,3'-diphosphate pyrophosphatase: lbkm_0570.
- Guanosine 3',5'-bis(diphosphate) <=> GDP. Guanosine 3',5'-bis(diphosphate) + H2O <=> GDP + Diphosphate (R00336, EC 3.1.7.2). Catalysed by GTP diphosphokinase / guanosine-3',5'-bis(diphosphate) 3'-diphosphatase: lbkm_4153.
- GTP => dGTP. GTP + Formate <=> dGTP + CO2 + H2O (R11633, EC 1.1.98.6). Catalysed by ribonucleoside-triphosphate reductase (formate): lbkm_0111, lbkm_1420, lbkm_4129.
- ITP => IMP. ITP + H2O <=> IMP + Diphosphate (R00720, EC 3.6.1.66). Catalysed by XTP/dITP diphosphohydrolase: lbkm_3046; nucleoside triphosphate diphosphatase: lbkm_3508.
- ADP-ribose => D-Ribose 5-phosphate. ADP-ribose + H2O <=> AMP + D-Ribose 5-phosphate (R01054, EC 3.6.1.13, 3.6.1.-). Catalysed by ADP-ribose diphosphatase: lbkm_0805.
- alpha-D-Ribose 1-phosphate <=> D-Ribose 5-phosphate (R01057, EC 5.4.2.2, 5.4.2.7). Catalysed by phosphoglucomutase: lbkm_3168; phosphopentomutase: lbkm_3487, lbkm_3776.
- XTP => Xanthosine 5'-phosphate. XTP + H2O <=> Xanthosine 5'-phosphate + Diphosphate (R02720, EC 3.6.1.66). Catalysed by XTP/dITP diphosphohydrolase: lbkm_3046.
- dITP => 2'-Deoxyinosine 5'-phosphate. dITP + H2O <=> 2'-Deoxyinosine 5'-phosphate + Diphosphate (R03531, EC 3.6.1.66). Catalysed by XTP/dITP diphosphohydrolase: lbkm_3046.
- 2',3'-Cyclic AMP => 3'-AMP. 2',3'-Cyclic AMP + H2O <=> 3'-AMP (R03537, EC 3.1.4.16). Catalysed by 2',3'-cyclic-nucleotide 2'-phosphodiesterase / 3'-nucleotidase: lbkm_2331.
- 3'-AMP => Adenosine. 3'-AMP + H2O <=> Adenosine + Orthophosphate (R01562, EC 3.1.3.6). Catalysed by 2',3'-cyclic-nucleotide 2'-phosphodiesterase / 3'-nucleotidase: lbkm_2331.
- 2',3'-Cyclic GMP => Guanosine 3'-phosphate. 2',3'-Cyclic GMP + H2O <=> Guanosine 3'-phosphate (R05135, EC 3.1.4.16). Catalysed by 2',3'-cyclic-nucleotide 2'-phosphodiesterase / 3'-nucleotidase: lbkm_2331.
- Guanosine 3'-phosphate => Guanosine. Guanosine 3'-phosphate + H2O <=> Guanosine + Orthophosphate (R02148, EC 3.1.3.6). Catalysed by 2',3'-cyclic-nucleotide 2'-phosphodiesterase / 3'-nucleotidase: lbkm_2331.

This pathway is Purine metabolism - Lachnospiraceae bacterium KM106-2.
KEGG pathway lbx00230
Class: Metabolism > Nucleotide metabolism

[Modules complete in this genome]
- PRPP biosynthesis, ribose-5P => PRPP (M00005)
